Peptide metabolism in Enterococcus faecalis ERR2221203
Subsystem of AGORA2 Enterococcus faecalis ERR2221203, a genome-scale metabolic model of Enterococcus faecalis ERR2221203, version 2.01. It holds 18 reactions and 2 genes.

reaction | equation | compartment | EC | gene rule | PMID
ALAASP1c: Hydrolysis of L-alanyl-L-aspartate | L-alanyl-L-aspartate + H2O <=> L-alanine + L-aspartate | cytosol | 3.4.11.23 | ERR2221203.contigs.RAST.CDS.1850 or ERR2221203.contigs.RAST.CDS.560 | -
ALAGLN1c: Hydrolysis of L-alanyl-L-glutamine | L-alanyl-L-glutamine + H2O <=> L-alanine + L-glutamine | cytosol | 3.4.11.23 | ERR2221203.contigs.RAST.CDS.1850 or ERR2221203.contigs.RAST.CDS.560 | -
ALAGLU1c: Hydrolysis of L-alanyl-L-glutamate | L-alanyl-L-glutamate + H2O <=> L-alanine + L-glutamate | cytosol | 3.4.11.23 | ERR2221203.contigs.RAST.CDS.1850 or ERR2221203.contigs.RAST.CDS.560 | -
ALAGLY1c: Hydrolysis of L-alanylglycine | L-alanylglycine + H2O <=> L-alanine + Glycine | cytosol | 3.4.11.23 | ERR2221203.contigs.RAST.CDS.1850 or ERR2221203.contigs.RAST.CDS.560 | -
ALAHIS1c: Hydrolysis of L-alanyl-L-histidine | L-alanyl-L-histidine + H2O <=> L-alanine + L-histidine | cytosol | 3.4.11.23 | ERR2221203.contigs.RAST.CDS.1850 or ERR2221203.contigs.RAST.CDS.560 | -
ALALEU1c: Hydrolysis of L-alanyl-L-leucine | L-alanyl-L-leucine + H2O <=> L-alanine + L-leucine | cytosol | 3.4.11.23 | ERR2221203.contigs.RAST.CDS.1850 or ERR2221203.contigs.RAST.CDS.560 | -
ALATHR1c: Hydrolysis of L-alanyl-L-threonine | L-alanyl-L-threonine + H2O <=> L-alanine + L-threonine | cytosol | 3.4.11.23 | ERR2221203.contigs.RAST.CDS.1850 or ERR2221203.contigs.RAST.CDS.560 | -
METALA1c: Hydrolysis of L-methionyl-L-alanine | H2O + L-methionyl-L-alanine <=> L-alanine + L-methionine | cytosol | 3.4.11.23 | ERR2221203.contigs.RAST.CDS.1850 or ERR2221203.contigs.RAST.CDS.560 | -
GLYMET1c: Hydrolysis of Glycyl-L-methionine | Glycyl-L-methionine + H2O <=> Glycine + L-methionine | cytosol | 3.4.11.23 | ERR2221203.contigs.RAST.CDS.1850 or ERR2221203.contigs.RAST.CDS.560 | -
GLYASN1c: Hydrolysis of Glycyl-L-asparagine | Glycyl-L-asparagine + H2O <=> L-asparagine + Glycine | cytosol | 3.4.11.23 | ERR2221203.contigs.RAST.CDS.1850 or ERR2221203.contigs.RAST.CDS.560 | -
GLYASP1c: Hydrolysis of Glycyl-L-aspartate | Glycyl-L-aspartate + H2O <=> L-aspartate + Glycine | cytosol | 3.4.11.23 | ERR2221203.contigs.RAST.CDS.1850 or ERR2221203.contigs.RAST.CDS.560 | -
GLYGLN1c: Hydrolysis of Glycyl-L-glutamine | Glycyl-L-glutamine + H2O <=> L-glutamine + Glycine | cytosol | 3.4.11.23 | ERR2221203.contigs.RAST.CDS.1850 or ERR2221203.contigs.RAST.CDS.560 | -
GLYGLU1c: Hydrolysis of Glycyl-L-glutamate | Glycyl-L-glutamate + H2O <=> L-glutamate + Glycine | cytosol | 3.4.11.23 | ERR2221203.contigs.RAST.CDS.1850 or ERR2221203.contigs.RAST.CDS.560 | -
GLYLEUHYDROc: Hydrolysis of Glycylleucine | Glycylleucine + H2O <=> Glycine + L-leucine | cytosol | 3.4.11.2 | ERR2221203.contigs.RAST.CDS.1850 or ERR2221203.contigs.RAST.CDS.560 | -
GLYPHEHYc: Hydrolysis of Glycylphenylalanine | Glycylphenylalanine + H2O <=> Glycine + L-phenylalanine | cytosol | 3.4.11.2 | ERR2221203.contigs.RAST.CDS.1850 or ERR2221203.contigs.RAST.CDS.560 | -
GLYPROPRO1c: Hydrolysis of Prolylglycine | Glycylproline + H2O <=> Glycine + L-proline | cytosol | 3.4.13.18 | ERR2221203.contigs.RAST.CDS.1850 or ERR2221203.contigs.RAST.CDS.560 | -
GLYTYR1c: Hydrolysis of Glycyl-L-tyrosine | Glycyl-L-tyrosine + H2O <=> Glycine + L-tyrosine | cytosol | 3.4.11.23 | ERR2221203.contigs.RAST.CDS.1850 or ERR2221203.contigs.RAST.CDS.560 | -
AMPTASEGC: Gly-Cys aminopeptidase | Gly-Cys + H2O => L-cysteine + Glycine | cytosol | - | ERR2221203.contigs.RAST.CDS.1850 or ERR2221203.contigs.RAST.CDS.560 | -